A KEGG organism pathway
Organism: Enterococcus rotai (Prokaryotes > Bacteria > Bacilli > Enterococcus)
Genes are placed on KEGG's reference pathway by orthology. The organism may not use every step.
Only part of this genome's gene assignments is listed here.

Reactions
dTDP-glucose => dTDP-4-oxo-6-deoxy-D-glucose. dTDP-glucose <=> dTDP-4-oxo-6-deoxy-D-glucose + H2O (R06513, EC 4.2.1.46). Catalysed by dTDP-glucose 4,6-dehydratase: ATZ35_09300.

The pathway described above: Acarbose and validamycin biosynthesis - Enterococcus rotai
KEGG pathway erx00525
Class: Metabolism > Biosynthesis of other secondary metabolites
